Glycerophospholipid metabolism - Mucilaginibacter daejeonensis
KEGG pathway mdj00564
Organism: Mucilaginibacter daejeonensis (Prokaryotes > Bacteria > Bacteroidota > Mucilaginibacter)
Derived from the reference map by orthology, which does not show that the pathway is active here.
Class: Metabolism > Lipid metabolism

[Phosphatidylethanolamine (PE) biosynthesis, PA => PS => PE (module M00093, complete in this genome)]
1) Phosphatidate => CDP-diacylglycerol. CTP + Phosphatidate <=> Diphosphate + CDP-diacylglycerol (R01799, EC 2.7.7.41). Catalysed by phosphatidate cytidylyltransferase: LLH06_03250.
2) CDP-diacylglycerol => Phosphatidylserine. CDP-diacylglycerol + L-Serine <=> CMP + Phosphatidylserine (R01800, EC 2.7.8.8). Catalysed by CDP-diacylglycerol---serine O-phosphatidyltransferase: LLH06_15330.
3) Phosphatidylserine => Phosphatidylethanolamine. Phosphatidylserine <=> Phosphatidylethanolamine + CO2 (R02055, EC 4.1.1.65). Catalysed by phosphatidylserine decarboxylase: LLH06_03235.

[Further reactions]
  1,2-Diacyl-sn-glycerol => Phosphatidate. ATP + 1,2-Diacyl-sn-glycerol <=> ADP + Phosphatidate (R02240, EC 2.7.1.107). Catalysed by diacylglycerol kinase (ATP): LLH06_19175.
  Phosphatidylcholine => Choline phosphate + 1,2-Diacyl-sn-glycerol. Phosphatidylcholine + H2O <=> 1,2-Diacyl-sn-glycerol + Choline phosphate (R01312, EC 3.1.4.3). Catalysed by phospholipase C: LLH06_20565.
  sn-Glycero-3-phosphocholine => sn-Glycerol 3-phosphate + Choline. sn-Glycero-3-phosphocholine + H2O <=> Choline + sn-Glycerol 3-phosphate (R01030, EC 3.1.4.46). Catalysed by glycerophosphoryl diester phosphodiesterase: LLH06_00100, LLH06_04165.
  sn-Glycerol 3-phosphate <=> Glycerone phosphate. sn-Glycerol 3-phosphate + NAD+ <=> Glycerone phosphate + NADH + H+ (R00842, EC 1.1.1.94). Catalysed by glycerol-3-phosphate dehydrogenase (NAD(P)+): LLH06_02870.
  1-Acyl-sn-glycerol 3-phosphate => Phosphatidate. Phosphatidate + CoA <=> 1-Acyl-sn-glycerol 3-phosphate + Acyl-CoA (R02241, EC 2.3.1.51). Catalysed by 1-acyl-sn-glycerol-3-phosphate acyltransferase: LLH06_11580, LLH06_04630.
  sn-Glycerol 3-phosphate <=> Glycerone phosphate. sn-Glycerol 3-phosphate + NADP+ <=> Glycerone phosphate + NADPH + H+ (R00844, EC 1.1.1.94). Catalysed by glycerol-3-phosphate dehydrogenase (NAD(P)+): LLH06_02870.
  sn-Glycerol 3-phosphate => 1-Acyl-sn-glycerol 3-phosphate. Acyl phosphate + sn-Glycerol 3-phosphate <=> 1-Acyl-sn-glycerol 3-phosphate + Orthophosphate (R12241, EC 2.3.1.275). Catalysed by acyl phosphate:glycerol-3-phosphate acyltransferase: plsY (LLH06_06965).
  Phosphatidylethanolamine => Ethanolamine phosphate + 1,2-Diacyl-sn-glycerol. Phosphatidylethanolamine + H2O <=> 1,2-Diacyl-sn-glycerol + Ethanolamine phosphate (R02052, EC 3.1.4.3). Catalysed by phospholipase C: LLH06_20565.
  sn-Glycero-3-phosphoethanolamine => Ethanolamine + sn-Glycerol 3-phosphate. sn-Glycero-3-phosphoethanolamine + H2O <=> Ethanolamine + sn-Glycerol 3-phosphate (R01470, EC 3.1.4.46). Catalysed by glycerophosphoryl diester phosphodiesterase: LLH06_00100, LLH06_04165.
  CDP-diacylglycerol => Phosphatidylglycerophosphate. CDP-diacylglycerol + sn-Glycerol 3-phosphate <=> CMP + Phosphatidylglycerophosphate (R01801, EC 2.7.8.5). Catalysed by CDP-diacylglycerol---glycerol-3-phosphate 3-phosphatidyltransferase: LLH06_12455.
  Phosphatidylglycerophosphate => Phosphatidylglycerol. Phosphatidylglycerophosphate + H2O <=> Phosphatidylglycerol + Orthophosphate (R02029, EC 3.1.3.27). Catalysed by phosphatidylglycerophosphatase A: LLH06_19920.
  Phosphatidylglycerol => 1,2-Diacyl-sn-glycerol + 1,2-Diacyl-sn-glycerol. Phosphatidylglycerol + H2O <=> 1,2-Diacyl-sn-glycerol + sn-Glycerol 3-phosphate (R02027, EC 3.1.4.3). Catalysed by phospholipase C: LLH06_20565.

[Modules complete in this genome]
  Phosphatidylethanolamine (PE) biosynthesis, PA => PS => PE (M00093)
